GMP biosynthesis in Colocasia esculenta

Class: Purine metabolism. Proteins placed by automatic annotation (unreviewed entries).

Sub-pathway: GMP from XMP (L-Gln route)
Step 1 of 1: GMP synthase (glutamine-hydrolyzing) (EC 6.3.5.2). Genes: Taro_055549 (A0A843XTA0)
  XMP + L-glutamine + ATP + H2O = GMP + L-glutamate + AMP + diphosphate + 2 H(+) [RHEA:11680]
